beta-Alanine metabolism - Vulcanisaeta moutnovskia
KEGG pathway vmo00410
Organism: Vulcanisaeta moutnovskia (Prokaryotes > Archaea > Thermoproteota > Vulcanisaeta)
Derived from the reference map by orthology, which does not show that the pathway is active here.
Class: Metabolism > Metabolism of other amino acids

Reactions:
  3-Oxopropanoate => Acetyl-CoA. 3-Oxopropanoate + CoA + NAD+ <=> Acetyl-CoA + CO2 + NADH + H+ (R00705, EC 1.2.1.18, 1.2.1.27). Catalysed by malonate-semialdehyde dehydrogenase (acetylating) / methylmalonate-semialdehyde dehydrogenase: VMUT_1178.
  3-Oxopropanoate => Acetyl-CoA. 3-Oxopropanoate + CoA + NADP+ <=> Acetyl-CoA + CO2 + NADPH + H+ (R00706, EC 1.2.1.18). Catalysed by malonate-semialdehyde dehydrogenase (acetylating) / methylmalonate-semialdehyde dehydrogenase: VMUT_1178.
  beta-Alanine <=> 3-Oxopropanoate. beta-Alanine + 2-Oxoglutarate <=> 3-Oxopropanoate + L-Glutamate (R00908, EC 2.6.1.19, 2.6.1.55). Catalysed by 4-aminobutyrate aminotransferase: VMUT_0725, VMUT_2142; taurine---2-oxoglutarate transaminase: VMUT_1177.
  beta-Alanine => D-4'-Phosphopantothenate. ATP + (R)-4-Phosphopantoate + beta-Alanine <=> AMP + Diphosphate + D-4'-Phosphopantothenate (R09379, EC 6.3.2.36). Catalysed by 4-phosphopantoate---beta-alanine ligase: VMUT_1928.
  3-Ureidopropionate <=> beta-Alanine. 3-Ureidopropionate + H2O <=> beta-Alanine + CO2 + Ammonia (R00905, EC 3.5.1.6). Catalysed by beta-ureidopropionase / N-carbamoyl-L-amino-acid hydrolase: VMUT_1157.
  3-Aminopropanal => beta-Alanine. 3-Aminopropanal + NAD+ + H2O <=> beta-Alanine + NADH + H+ (R00904, EC 1.2.1.3). Catalysed by aldehyde dehydrogenase (NAD+): VMUT_1167.
  4-Aminobutyraldehyde => 4-Aminobutanoate. 4-Aminobutyraldehyde + NAD+ + H2O <=> 4-Aminobutanoate + NADH + H+ (R02549, EC 1.2.1.3). Catalysed by aldehyde dehydrogenase (NAD+): VMUT_1167.
